Pathway: Phosphotransferase system (PTS) - Brenneria nigrifluens
KEGG pathway bng02060
Organism: Brenneria nigrifluens (Prokaryotes > Bacteria > Enterobacteria > Brenneria)
The steps and any description are KEGG's general ones. This genome's genes are matched to them by orthology.
Class: Environmental Information Processing > Membrane transport

[Interactions and regulation (reference wiring, genes placed by orthology)]
* ptsI activates EH206_18040 [ptsH] by phosphorylation.
* EH206_18040 [ptsH] activates the complex of EH206_18050 [crr] + EH206_08420 [ptsG], EH206_15650 [nagE], the complex of EH206_09045 [malX] + EH206_18050 [crr], EH206_20260 [scrA], EH206_08690 [bglF]/EH206_16650 [bglF], EH206_18050 [crr], the complex of EH206_00040 [celB] + EH206_00035 [celA] + EH206_00045 [celC]/EH206_06470 [celC], EH206_07375 [cmtB]/EH206_00505 [mtlA], the complex of EH206_11645 [manZ] + EH206_11640 [manY] + EH206_11635 [manX], the complex of srlE + EH206_21045 [srlB] + srlA, EH206_20500 [gatC] and the complex of EH206_01785 [ulaA]/EH206_06925 [ulaA] + EH206_01775 [ulaC]/EH206_06935 [ulaC] + EH206_01780 [ulaB]/EH206_06930 [ulaB] by phosphorylation.
* The complex of EH206_18050 [crr] + EH206_08420 [ptsG] is linked to D-Glucose 6-phosphate (relation type not given).
* The complex of EH206_11645 [manZ] + EH206_11640 [manY] + EH206_11635 [manX] is linked to D-Mannose 6-phosphate (relation type not given).
* EH206_15650 [nagE] is linked to N-Acetyl-D-glucosamine 6-phosphate (relation type not given).
* The complex of EH206_09045 [malX] + EH206_18050 [crr] is linked to Maltose 6'-phosphate/D-Glucose 6-phosphate (relation type not given).
* EH206_08690 [bglF]/EH206_16650 [bglF] is linked to Arbutin 6-phosphate/Salicin 6-phosphate (relation type not given).
* EH206_20260 [scrA] is linked to Sucrose 6-phosphate (relation type not given).
* EH206_18050 [crr] is linked to Arbutin 6-phosphate/Salicin 6-phosphate/6-Phospho-beta-D-glucosyl-(1,4)-D-glucose (relation type not given).
* EH206_18050 [crr] is linked to N-Acetylmuramic acid 6-phosphate (relation type not given).
* EH206_18050 [crr] is linked to alpha,alpha'-Trehalose 6-phosphate (relation type not given).
* EH206_20500 [gatC] is linked to Galactitol 1-phosphate (relation type not given).
* The complex of srlE + EH206_21045 [srlB] + srlA is linked to Sorbitol 6-phosphate (relation type not given).
* EH206_07375 [cmtB]/EH206_00505 [mtlA] is linked to D-Mannitol 1-phosphate (relation type not given).
* The complex of EH206_01785 [ulaA]/EH206_06925 [ulaA] + EH206_01775 [ulaC]/EH206_06935 [ulaC] + EH206_01780 [ulaB]/EH206_06930 [ulaB] is linked to L-Ascorbate 6-phosphate (relation type not given).
* The complex of EH206_00040 [celB] + EH206_00035 [celA] + EH206_00045 [celC]/EH206_06470 [celC] is linked to N,N'-Diacetylchitobiose 6'-phosphate/6-Phospho-beta-D-glucosyl-(1,4)-D-glucose (relation type not given).
* ptsI activates EH206_13315 [fruB]/EH206_18040 [ptsH] by phosphorylation.
* EH206_13315 [fruB]/EH206_18040 [ptsH] activates EH206_10160 [fruA] group (EH206_10160 [fruA], EH206_13305 [fruA], EH206_10165 [fruAb], EH206_10170 [fruB]) by phosphorylation.
* D-Glucose is linked to the complex of EH206_18050 [crr] + EH206_08420 [ptsG] (relation type not given).
* D-Mannose is linked to the complex of EH206_11645 [manZ] + EH206_11640 [manY] + EH206_11635 [manX] (relation type not given).
* EH206_13310 [fruK] is linked to beta-D-Fructose 1,6-bisphosphate (relation type not given).
* N-Acetyl-D-glucosamine is linked to EH206_15650 [nagE] (relation type not given).
* Maltose/D-Glucose is linked to the complex of EH206_09045 [malX] + EH206_18050 [crr] (relation type not given).
* ptsP activates EH206_20895 [ptsO] by phosphorylation.
* EH206_20895 [ptsO] activates ptsN by phosphorylation.
* Sucrose is linked to EH206_20260 [scrA] (relation type not given).
* Arbutin/Salicin is linked to EH206_08690 [bglF]/EH206_16650 [bglF] (relation type not given).
* Arbutin/Salicin/Cellobiose is linked to EH206_18050 [crr] (relation type not given).
* Nitrogen is linked to ptsN (relation type not given).
* alpha,alpha-Trehalose is linked to EH206_18050 [crr] (relation type not given).
* N-Acetylmuramate is linked to EH206_18050 [crr] (relation type not given).
* D-Sorbitol is linked to the complex of srlE + EH206_21045 [srlB] + srlA (relation type not given).
* Galactitol is linked to EH206_20500 [gatC] (relation type not given).
* Mannitol is linked to EH206_07375 [cmtB]/EH206_00505 [mtlA] (relation type not given).
* Ascorbate is linked to the complex of EH206_01785 [ulaA]/EH206_06925 [ulaA] + EH206_01775 [ulaC]/EH206_06935 [ulaC] + EH206_01780 [ulaB]/EH206_06930 [ulaB] (relation type not given).
* Cellobiose/Chitobiose is linked to the complex of EH206_00040 [celB] + EH206_00035 [celA] + EH206_00045 [celC]/EH206_06470 [celC] (relation type not given).

[Genes]
* ptsI (EH206_18045): phosphoenolpyruvate-protein phosphotransferase PtsI [K08483; EC 2.7.3.9]
* EH206_18040: phosphocarrier protein HPr [K02784]
* EH206_18050: PTS glucose transporter subunit IIA [K02777; EC 2.7.1.-]
* EH206_08420: PTS glucose transporter subunit IIBC [K02779; EC 2.7.1.199]
* EH206_15650: PTS glucose transporter subunit IIBC [K02804; EC 2.7.1.193]
* EH206_09045: PTS maltose transporter subunit IICB [K02791; EC 2.7.1.199, 2.7.1.208]
* EH206_20260: PTS sucrose transporter subunit IIBC [K02810; EC 2.7.1.211]
* EH206_08690: PTS beta-glucoside transporter subunit IIABC [K02757; EC 2.7.1.-]
* EH206_16650: protein-N(pi)-phosphohistidine--sugar phosphotransferase [K02757; EC 2.7.1.-]
* EH206_07375: PTS sugar transporter subunit IIA [K02798; EC 2.7.1.197]
* EH206_00505: PTS mannitol transporter subunit IICBA [K02800; EC 2.7.1.197]
* EH206_00045: PTS lactose/cellobiose transporter subunit IIA [K02759; EC 2.7.1.196, 2.7.1.205]
* EH206_06470: PTS lactose/cellobiose transporter subunit IIA [K02759; EC 2.7.1.196, 2.7.1.205]
* EH206_00035: PTS sugar transporter subunit IIB [K02760; EC 2.7.1.196, 2.7.1.205]
* EH206_00040: PTS cellobiose transporter subunit IIC [K02761]
* EH206_11635: PTS mannose transporter subunit IIAB [K02794; EC 2.7.1.191]
* EH206_11640: PTS mannose/fructose/sorbose transporter subunit IIC [K02795]
* EH206_11645: PTS mannose transporter subunit IID [K02796]
* EH206_21045: PTS glucitol/sorbitol transporter subunit IIA [K02781; EC 2.7.1.198]
* srlE (EH206_21040): PTS glucitol/sorbitol transporter subunit IIB [K02782; EC 2.7.1.198]
* srlA (EH206_21035): PTS glucitol/sorbitol transporter subunit IIC [K02783]
* EH206_20500: PTS galactitol transporter subunit IIC [K02775]
* EH206_01775: PTS ascorbate transporter subunit IIA [K02821; EC 2.7.1.194]
* EH206_06935: PTS sugar transporter subunit IIA [K02821; EC 2.7.1.194]
* EH206_01780: PTS ascorbate transporter subunit IIB [K02822; EC 2.7.1.194]
* EH206_06930: PTS sugar transporter subunit IIB [K02822; EC 2.7.1.194]
* EH206_01785: PTS ascorbate transporter subunit IIC [K03475]
* EH206_06925: PTS ascorbate transporter subunit IIC [K03475]
* EH206_13315: fused PTS fructose transporter subunit IIA/HPr protein [K11183; EC 2.7.1.202]
* EH206_10160: PTS fructose transporter subunit IIC [K02770; EC 2.7.1.202]
* EH206_13305: PTS fructose transporter subunit IIBC [K02770; EC 2.7.1.202]
* EH206_10165: PTS fructose transporter subunit IIB [K02769; EC 2.7.1.202]
* EH206_10170: PTS sugar transporter subunit IIA [K02768; EC 2.7.1.202]
* EH206_13310: 1-phosphofructokinase [K00882; EC 2.7.1.56]
* ptsP (EH206_17730): phosphoenolpyruvate-protein phosphotransferase PtsP [K08484; EC 2.7.3.9]
* EH206_20895: PTS phosphocarrier protein NPr [K08485]
* ptsN (EH206_20885): PTS IIA-like nitrogen regulatory protein PtsN [K02806; EC 2.7.1.-]
